Adenosylcobalamin biosynthesis in Corynebacterium glutamicum ATCC 13032

Class: Cofactor biosynthesis. Proteins placed by automatic annotation (unreviewed entries).

Sub-pathway: adenosylcobalamin from cob(II)yrinate a,c-diamide
Step 2 of 7: corrinoid adenosyltransferase (EC 2.5.1.17). Genes: Cgl2559 (Q8NML4)
  2 cob(II)alamin + reduced [electron-transfer flavoprotein] + 2 ATP = 2 adenosylcob(III)alamin + 2 triphosphate + oxidized [electron-transfer flavoprotein] + 3 H(+) [RHEA:28671]
  2 cob(II)yrinate a,c diamide + reduced [electron-transfer flavoprotein] + 2 ATP = 2 adenosylcob(III)yrinate a,c-diamide + 2 triphosphate + oxidized [electron-transfer flavoprotein] + 3 H(+) [RHEA:11528]
Step 5 of 7: adenosylcobinamide-phosphate guanylyltransferase (EC 2.7.7.62); adenosylcobinamide kinase (EC 2.7.1.156). Genes: Cgl2199 (Q8NNJ9)
  adenosylcob(III)inamide phosphate + GTP + H(+) = adenosylcob(III)inamide-GDP + diphosphate [RHEA:22712]
  adenosylcob(III)inamide + GTP = adenosylcob(III)inamide phosphate + GDP + H(+) [RHEA:15765]
  adenosylcob(III)inamide + ATP = adenosylcob(III)inamide phosphate + ADP + H(+) [RHEA:15769]

Not placed at a step:
Other members. Genes: Cgl1483 (Q8NQF2)
